Organism: Brassica rapa
Source: MapMan bin assignment (PLAZA 5.0)

Genes assigned to this bin (1):
- BraA08t33160Z

MapMan bin: Secondary metabolism > terpenoids > carotenoid biosynthesis > xanthophylls > carotenoid hydroxylase activities > carotenoid hydroxylase
Identifier: 9.1.6.2.1.4
Parent bin: Secondary metabolism > terpenoids > carotenoid biosynthesis > xanthophylls > carotenoid hydroxylase activities
